Organism: Salvia bowleyana
Source: MapMan bin assignment (PLAZA 5.0)

Subgroup 1 (51):
SalBow1G2292 SalBow1G2623 SalBow1G3695 SalBow1G4423 SalBow1G5412 SalBow1G5446 SalBow1G6916 SalBow1G7982 SalBow2G1956 SalBow2G3006 SalBow3G0289 SalBow3G1328 SalBow3G1427 SalBow3G1610 SalBow3G2159 SalBow3G2852 SalBow3G3660 SalBow3G4175 SalBow3G4456 SalBow4G3295 SalBow5G5039 SalBow6G0585 SalBow6G0812 SalBow6G0903 SalBow6G1005
SalBow6G2178 SalBow6G2208 SalBow6G2215 SalBow6G3237 SalBow6G4932 SalBow6G5171 SalBow6G5429 SalBow6G6430 SalBow6G6791 SalBow7G0301 SalBow7G1626 SalBow7G2129 SalBow7G2373 SalBow7G2546 SalBow7G2813 SalBow7G4160 SalBow7G4545 SalBow8G0914 SalBow8G1733 SalBow8G2046 SalBow8G2680 SalBow8G3145 SalBow8G3828 SalBow8G4031 SalBow8G4726
SalBow8G5057

Subgroup 2 (5):
SalBow8G1411, SalBow8G2820, SalBow7G2701, SalBow7G4758, SalBow6G2577

Subgroup 3 (2):
SalBow4G1537, SalBow1G4423

TGA activity (14):
SalBow1G5158, SalBow1G5711, SalBow1G5932, SalBow3G2529, SalBow4G2160, SalBow5G3289, SalBow5G4929, SalBow6G2017, SalBow6G3102, SalBow6G3989, SalBow7G0263, SalBow8G0036, SalBow8G0716, SalBow8G4226

MapMan bin: RNA biosynthesis > transcriptional regulation > bZIP  transcription factor superfamily
Identifier: 15.5.4
Parent bin: RNA biosynthesis > transcriptional regulation
Child terms with annotated genes: RNA biosynthesis > transcriptional regulation > bZIP  transcription factor superfamily > transcription factor (bZIP) (51); RNA biosynthesis > transcriptional regulation > bZIP  transcription factor superfamily > transcription factor (DOG) (5); RNA biosynthesis > transcriptional regulation > bZIP  transcription factor superfamily > transcription factor (HY5) (2); RNA biosynthesis > transcriptional regulation > bZIP  transcription factor superfamily > TGA transcription factor activity (14)
